Organism: Lactobacillus helveticus CIRM-BIA 953. Proteins placed by automatic annotation (unreviewed entries).

Sub-pathway: (S)-dihydroorotate from bicarbonate
Step 1 of 3: carbamoyl-phosphate synthase (glutamine-hydrolyzing) (EC 6.3.5.5); carbamoyl-phosphate synthase (ammonia) (EC 6.3.4.16). Genes: LHCIRMBIA953_02438 (U4QA08)
  hydrogencarbonate + L-glutamine + 2 ATP + H2O = carbamoyl phosphate + L-glutamate + 2 ADP + phosphate + 2 H(+) [RHEA:18633]
  hydrogencarbonate + NH4(+) + 2 ATP = carbamoyl phosphate + 2 ADP + phosphate + 2 H(+) [RHEA:18029]
Step 2 of 3: aspartate carbamoyltransferase (EC 2.1.3.2); carbamoyl-phosphate synthase (glutamine-hydrolyzing) (EC 6.3.5.5); carbamoyl-phosphate synthase (ammonia) (EC 6.3.4.16). Genes: LHCIRMBIA953_02044 (U4QF54)
  carbamoyl phosphate + L-aspartate = N-carbamoyl-L-aspartate + phosphate + H(+) [RHEA:20013]
  hydrogencarbonate + L-glutamine + 2 ATP + H2O = carbamoyl phosphate + L-glutamate + 2 ADP + phosphate + 2 H(+) [RHEA:18633]
  hydrogencarbonate + NH4(+) + 2 ATP = carbamoyl phosphate + 2 ADP + phosphate + 2 H(+) [RHEA:18029]

Sub-pathway: UMP from orotate
Step 1 of 2: orotate phosphoribosyltransferase (EC 2.4.2.10). Genes: pyrE (LHCIRMBIA953_02040, U4QF15)
  orotidine 5'-phosphate + diphosphate = orotate + 5-phospho-alpha-D-ribose 1-diphosphate [RHEA:10380]
Step 2 of 2: orotidine-5'-phosphate decarboxylase (EC 4.1.1.23). Genes: pyrF (LHCIRMBIA953_02041, U4QMK2)
  orotidine 5'-phosphate + H(+) = UMP + CO2 [RHEA:11596]

Not placed at a step:
Member: dihydroorotate oxidase (fumarate) (EC 1.3.98.1). Genes: pyrD (LHCIRMBIA953_02042, U4QNC6)
  (S)-dihydroorotate + fumarate = orotate + succinate [RHEA:30059]
  (S)-dihydroorotate + A = orotate + AH2 [RHEA:18073]

Pathway: UMP biosynthesis via de novo pathway (pyrimidine metabolism) in Lactobacillus helveticus CIRM-BIA 953.
